Pathway: Hormone signaling - Plasmodium gaboni
KEGG pathway pgab04081
Organism: Plasmodium gaboni (Eukaryotes > Protists > Alveolates > Apicomplexans)
Projected from a reference pathway through KEGG orthologs, so not all of it need apply to this organism.
Only part of this genome's gene assignments is listed here.
Class: Environmental Information Processing > Signaling molecules and interaction

## Interactions and regulation (reference wiring, genes placed by orthology)
  3',5'-Cyclic GMP activates PGSY75_1436600 [PRKG1].
  3',5'-Cyclic AMP activates PGSY75_0934800 [PKA].

## Genes
  PGSY75_0934800: cAMP-dependent protein kinase catalytic subunit [K04345; EC 2.7.11.11]
  PGSY75_1436600: cGMP-dependent protein kinase [K07376; EC 2.7.11.12]
